# Teichoic acid biosynthesis - Corynebacterium wankanglinii
KEGG pathway cwk00552
Organism: Corynebacterium wankanglinii (Prokaryotes > Bacteria > Actinomycetota > Corynebacterium)
Projected from a reference pathway through KEGG orthologs, so not all of it need apply to this organism.
Class: Metabolism > Glycan biosynthesis and metabolism

Reactions
* di-trans,poly-cis-Undecaprenyl diphosphate => di-trans,poly-cis-Undecaprenyl phosphate. di-trans,poly-cis-Undecaprenyl diphosphate + H2O <=> di-trans,poly-cis-Undecaprenyl phosphate + Orthophosphate (R05627, EC 3.6.1.27). Catalysed by undecaprenyl-diphosphatase: IA203_06595.
